DTDP-L-rhamnose biosynthesis in Lusitaniella coriacea LEGE 07157

Class: Carbohydrate biosynthesis. Proteins placed by automatic annotation (unreviewed entries).

Member: dTDP-4-dehydrorhamnose 3,5-epimerase (EC 5.1.3.13). Genes: rfbC (IQ249_24830, A0A8J7E1T9), rfbC (IQ249_18020, A0A8J7J551), rfbC (IQ249_10165, A0A8J7J956)
  dTDP-4-dehydro-6-deoxy-alpha-D-glucose = dTDP-4-dehydro-beta-L-rhamnose [RHEA:16969]
Other members. Genes: rfbD (IQ249_10170, A0A8J7DYU0), IQ249_18025 (A0A8J7DZ07), IQ249_10360 (A0A8J7J2B3)
